Organism: Mus musculus (translated from human by orthology)
Modification: phosphorylation

Substrates and sites (the sources may list a subunit or partner of the modifying enzyme):
- Ctla4: Tyr201 [HPRD, KEA, PhosphoSite, SIGNOR, dbPTM, phosphoELM; PMID 9813138, 10842319, 9973379, 9175836]; Tyr201 [SIGNOR; PMID 9813138]
- Lcp2: Tyr112 [HPRD, KEA, PhosphoSite, SIGNOR, phosphoELM; PMID 10660534, 8702662, 9047237, 12817019, 15388330, 8892604]; Tyr112 [SIGNOR; PMID 10660534, 8892604]; Tyr128 [HPRD, KEA, PhosphoSite, SIGNOR, phosphoELM; PMID 10660534, 8702662, 9047237, 12817019, 15388330, 8892604]; Tyr128 [SIGNOR; PMID 10660534]; Tyr145 [HPRD, KEA, PhosphoSite, SIGNOR, phosphoELM; PMID 12640123, 8702662, 8892604, 10660534]; Tyr145 [SIGNOR; PMID 10660534, 8892604]
- [this protein]: Tyr91 [HPRD, KEA, PhosphoSite, RLIMS-P, SIGNOR, phosphoELM; PMID 12081135]; Tyr91 [SIGNOR; PMID 12081135]; Tyr420 [HPRD, KEA, PhosphoSite, phosphoELM; PMID 12081135]

Enzyme: Txk